Glycine cleavage in Herbinix luporum SD1D

Genome GCF_900070325.1 (Clostridia); 5 of 5 orthologous groups present.

- GcvP1, Glycine cleavage system protein P (pyridoxal-binding), N-terminal domain (COG0403; EC 1.4.4.2): SD1D_RS09040 (WP_058258611.1, 438 aa)
  N(6)-[(R)-lipoyl]-L-lysyl-[glycine-cleavage complex H protein] + glycine + H(+) = N(6)-[(R)-S(8)-aminomethyldihydrolipoyl]-L-lysyl-[glycine-cleavage complex H protein] + CO2
- GcvP2, Glycine cleavage system protein P (pyridoxal-binding), C-terminal domain (COG1003; EC 1.4.4.2): SD1D_RS09035 (WP_058258610.1, 481 aa)
  N(6)-[(R)-lipoyl]-L-lysyl-[glycine-cleavage complex H protein] + glycine + H(+) = N(6)-[(R)-S(8)-aminomethyldihydrolipoyl]-L-lysyl-[glycine-cleavage complex H protein] + CO2
- GcvT, Glycine cleavage system protein T (aminomethyltransferase) (COG0404; EC 2.1.2.10): SD1D_RS09050 (WP_058258613.1, 361 aa)
  N(6)-[(R)-S(8)-aminomethyldihydrolipoyl]-L-lysyl-[protein] + (6S)-5,6,7,8-tetrahydrofolate = N(6)-[(R)-dihydrolipoyl]-L-lysyl-[protein] + (6R)-5,10-methylene-5,6,7,8-tetrahydrofolate + NH4(+)
- GcvH, Glycine cleavage system protein H (lipoate-binding) (COG0509): SD1D_RS09045 (WP_058258612.1, 122 aa)
- Lpd, Dihydrolipoyl dehydrogenase (COG1249; EC 1.8.1.4): SD1D_RS09025 (WP_058258609.1, 467 aa)
  N(6)-[(R)-dihydrolipoyl]-L-lysyl-[protein] + NAD(+) = N(6)-[(R)-lipoyl]-L-lysyl-[protein] + NADH + H(+)
